Pathway: Inositol phosphate metabolism - Exiguobacterium alkaliphilum
KEGG pathway eap00562
Organism: Exiguobacterium alkaliphilum (Prokaryotes > Bacteria > Bacilli > Exiguobacterium)
Projected from a reference pathway through KEGG orthologs, so not all of it need apply to this organism.
Class: Metabolism > Carbohydrate metabolism

[Reactions]
1D-myo-Inositol 3-phosphate => myo-Inositol. 1D-myo-Inositol 3-phosphate + H2O <=> myo-Inositol + Orthophosphate (R01187, EC 3.1.3.25). Catalysed by myo-inositol-1(or 4)-monophosphatase: KB235_11455.
Inositol 1-phosphate => myo-Inositol. Inositol 1-phosphate + H2O <=> myo-Inositol + Orthophosphate (R01185, EC 3.1.3.25). Catalysed by myo-inositol-1(or 4)-monophosphatase: KB235_11455.
2-Deoxy-5-keto-D-gluconic acid 6-phosphate => Glycerone phosphate + 3-Oxopropanoate. 2-Deoxy-5-keto-D-gluconic acid 6-phosphate <=> 3-Oxopropanoate + Glycerone phosphate (R05378, EC 4.1.2.29). Catalysed by 6-phospho-5-dehydro-2-deoxy-D-gluconate aldolase: fba (KB235_03795).
Glycerone phosphate => D-Glyceraldehyde 3-phosphate. D-Glyceraldehyde 3-phosphate <=> Glycerone phosphate (R01015, EC 5.3.1.1). Catalysed by triosephosphate isomerase (TIM): KB235_06235.
myo-Inositol 4-phosphate => myo-Inositol. myo-Inositol 4-phosphate + H2O <=> myo-Inositol + Orthophosphate (R01186, EC 3.1.3.25). Catalysed by myo-inositol-1(or 4)-monophosphatase: KB235_11455.
scyllo-Inositol <=> 2,4,6/3,5-Pentahydroxycyclohexanone. scyllo-Inositol + NADP+ <=> 2,4,6/3,5-Pentahydroxycyclohexanone + NADPH + H+ (R09954, EC 1.1.1.-). Catalysed by scyllo-inositol 2-dehydrogenase (NADP+): KB235_09260.
